# Chromatin organisation > post-translational histone modification > PRC1 bifunctional histone ubiquitination and methylation reader complex > core components > modification writer component RING1

Organism: Oryza alta
Source: MapMan bin assignment (PLAZA 5.0)

Genes assigned to this bin (5):
GWHGAZTO005483, GWHGAZTO035563, GWHGAZTO057816, GWHGAZTO064522, GWHGAZTO084476

Identifier: 12.3.6.1.2
Parent bin: Chromatin organisation > post-translational histone modification > PRC1 bifunctional histone ubiquitination and methylation reader complex > core components
